MapMan bin: Photosynthesis > calvin cycle > transketolase
Species: Erigeron canadensis
Database: MapMan bin assignment (PLAZA 5.0)
Identifier: 1.2.7
Parent bin: Photosynthesis > calvin cycle

Genes assigned to this bin (2):
- ECA236G3299
- ECA233G5874
